Pentose phosphate pathway in Lysinibacillus fusiformis ZC1
Subsystem of AGORA2 Lysinibacillus fusiformis ZC1, a genome-scale metabolic model of Lysinibacillus fusiformis ZC1, version 2.01. It holds 21 reactions and 27 genes.
Reactions are grouped by the subsystem they have in other AGORA2 strains.

1. gluconate 2-dehydrogenase (acceptor), EC 1.1.99.3
   Flavin adenine dinucleotide oxidized + D-gluconate → 2-Dehydro-D-gluconate + Flavin adenine dinucleotide reduced  (cytoplasm)
   Genes: BFZC1_RS22705 or BFZC1_RS22700
   MetaNetX MNXR82947

2. D-gluconate:NAPD oxidoreductase, EC 1.1.1.215
   D-gluconate + Nicotinamide adenine dinucleotide phosphate ⇌ 2-Dehydro-D-gluconate + proton + Nicotinamide adenine dinucleotide phosphate - reduced  (cytoplasm)
   Genes: WP_004225075.1
   MetaNetX MNXR6884

3. Deoxyribokinase, EC 2.7.1.15
   ATP + 2-deoxy-D-ribose → 2-deoxy-D-ribose 5-phosphate(2-) + ADP + proton  (cytoplasm)
   Genes: BFZC1_RS16930 or WP_009370300.1
   Rhea 30874; KEGG R02750; MetaNetX MNXR97781

4. 2-Deoxy-D-ribose-5-phosphate acetaldehyde-lyase, EC 4.1.2.4
   2-deoxy-D-ribose 5-phosphate(2-) ⇌ Acetaldehyde + Glyceraldehyde 3-phosphate  (cytoplasm)
   Genes: BFZC1_RS06810
   MetaNetX MNXR50871

5. Transaldolase, EC 2.2.1.2
   Glyceraldehyde 3-phosphate + Sedoheptulose 7-phosphate ⇌ D-Erythrose 4-phosphate + D-Fructose 6-phosphate  (cytoplasm)
   Genes: 714961.3.3525_41.peg
   KEGG R01827; MetaNetX MNXR104715

6. Sedoheptulose 1,7-bisphosphate D-glyceraldehyde-3-phosphate-lyase, EC 4.1.2.13
   Sedoheptulose 1,7-bisphosphate ⇌ Dihydroxyacetone phosphate + D-Erythrose 4-phosphate  (cytoplasm)
   Genes: BFZC1_RS17270 or BFZC1_RS19335
   MetaNetX MNXR2186

7. Transketolase, EC 2.2.1.1
   D-Erythrose 4-phosphate + D-xylulose 5-phosphate(2-) ⇌ D-Fructose 6-phosphate + Glyceraldehyde 3-phosphate  (cytoplasm)
   Genes: 714961.3.3889_42.peg
   KEGG R01830; MetaNetX MNXR104869

8. D-xylulose-5-phosphate:thiamin diphosphate glycolaldehydetransferase
   proton + Thiamine diphosphate + D-xylulose 5-phosphate(2-) ⇌ alpha,beta-Dihydroxyethyl-ThDP + Glyceraldehyde 3-phosphate  (cytoplasm)
   Genes: WP_004231165.1

9. Transketolase, EC 2.2.1.1
   alpha-D-Ribose 5-phosphate + D-xylulose 5-phosphate(2-) ⇌ Glyceraldehyde 3-phosphate + Sedoheptulose 7-phosphate  (cytoplasm)
   Genes: 714961.3.3889_42.peg
   MetaNetX MNXR104868

10. ATPSedoheptulose 7-phosphate 1-phosphotransferase, EC 2.7.1.11
   ATP + Sedoheptulose 7-phosphate → ADP + proton + Sedoheptulose 1,7-bisphosphate  (cytoplasm)
   Genes: BFZC1_RS05235 or WP_004226228.1 or BFZC1_RS22820 or WP_004233969.1
   MetaNetX MNXR4174

11. 2-Deoxy-D-Ribose 1-Phosphate 1, 5-Phosphomutase Ec:5.4.2.7
   2-Deoxy-D-ribose 1-phosphate ⇌ 2-deoxy-D-ribose 5-phosphate(2-)  (cytoplasm)
   Genes: BFZC1_RS19180 or WP_004232176.1
   MetaNetX MNXR4396

12. gluconokinase, EC 2.7.1.12
   ATP + D-gluconate → 6-Phospho-D-gluconate + ADP + proton  (cytoplasm)
   Genes: BFZC1_RS21620 or BFZC1_RS21620
   Rhea 19436; KEGG R01737; MetaNetX MNXR100390

13. Phosphogluconate Dehydrogenase, EC 1.1.1.351, 1.1.1.44
   6-Phospho-D-gluconate + Nicotinamide adenine dinucleotide phosphate → Carbon dioxide + Nicotinamide adenine dinucleotide phosphate - reduced + D-ribulose 5-phosphate(2-)  (cytoplasm)
   Genes: 714961.3.4369_18.peg
   Rhea 10119; KEGG R01528; MetaNetX MNXR100389

14. Ribulose 5-Phosphate 3-Epimerase, EC 5.1.3.1
   D-ribulose 5-phosphate(2-) ⇌ D-xylulose 5-phosphate(2-)  (cytoplasm)
   Genes: BFZC1_RS07450 or WP_036219476.1
   KEGG R01529; MetaNetX MNXR104083

15. Ribose-5-Phosphate Isomerase, EC 5.3.1.6
   alpha-D-Ribose 5-phosphate ⇌ D-ribulose 5-phosphate(2-)  (cytoplasm)
   Genes: 714961.3.3544_40.peg
   MetaNetX MNXR104084

16. beta-D-Glucose:NAD+ 1-oxoreductase, EC 1.1.1.47
   beta D-glucose + Nicotinamide adenine dinucleotide ⇌ Gluconolactone + proton + Nicotinamide adenine dinucleotide - reduced  (cytoplasm)
   Genes: 714961.3.184_16.peg
   MetaNetX MNXR14840

17. beta-D-Glucose:NADP+ 1-oxoreductase, EC 1.1.1.47
   beta D-glucose + Nicotinamide adenine dinucleotide phosphate ⇌ Gluconolactone + proton + Nicotinamide adenine dinucleotide phosphate - reduced  (cytoplasm)
   Genes: 714961.3.184_16.peg
   MetaNetX MNXR6068

18. Phosphopentomutase, EC 5.4.2.-, 5.4.2.2, 5.4.2.7
   alpha-D-Ribose 1-phosphate ⇌ alpha-D-Ribose 5-phosphate  (cytoplasm)
   Genes: BFZC1_RS19180 or WP_004232176.1
   MetaNetX MNXR103115

19. Phosphoribosylpyrophosphate Synthetase, EC 2.7.6.1
   ATP + alpha-D-Ribose 5-phosphate ⇌ AMP + proton + 5-Phospho-alpha-D-ribose 1-diphosphate  (cytoplasm)
   Genes: BFZC1_RS11310 or WP_004229183.1
   MetaNetX MNXR103215

20. Ribokinase, EC 2.7.1.15
   ATP + D-ribose → ADP + proton + alpha-D-Ribose 5-phosphate  (cytoplasm)
   Genes: BFZC1_RS16930 or WP_009370300.1
   MetaNetX MNXR103431

21. D-Ribulokinase, EC 2.7.1.47
   ATP + D-ribulose → ADP + proton + D-ribulose 5-phosphate(2-)  (cytoplasm)
   Genes: WP_004226169.1 or BFZC1_RS05145

Genes: BFZC1_RS22705, BFZC1_RS22700, BFZC1_RS16930, WP_009370300.1, BFZC1_RS06810, BFZC1_RS17270, BFZC1_RS19335, WP_004225075.1, 714961.3.4369_18.peg, BFZC1_RS21620, 714961.3.184_16.peg, BFZC1_RS05235, WP_004226228.1, BFZC1_RS22820, WP_004233969.1, BFZC1_RS19180, WP_004232176.1, BFZC1_RS11310, WP_004229183.1, WP_004226169.1, BFZC1_RS05145, BFZC1_RS07450, WP_036219476.1, 714961.3.3544_40.peg, 714961.3.3525_41.peg, WP_004231165.1, 714961.3.3889_42.peg